beta-Alanine metabolism - Halanaeroarchaeum sulfurireducens HSR2
KEGG pathway hsu00410
Organism: Halanaeroarchaeum sulfurireducens HSR2 (Prokaryotes > Archaea > Methanobacteriota > Halanaeroarchaeum)
Genes are placed on KEGG's reference pathway by orthology. The organism may not use every step.
Class: Metabolism > Metabolism of other amino acids

[Reactions]
beta-Alanine <=> 3-Oxopropanoate. beta-Alanine + 2-Oxoglutarate <=> 3-Oxopropanoate + L-Glutamate (R00908, EC 2.6.1.19). Catalysed by 4-aminobutyrate aminotransferase: gabT (HLASF_1398).
beta-Alanine => D-4'-Phosphopantothenate. ATP + (R)-4-Phosphopantoate + beta-Alanine <=> AMP + Diphosphate + D-4'-Phosphopantothenate (R09379, EC 6.3.2.36). Catalysed by 4-phosphopantoate---beta-alanine ligase: HLASF_0579.
L-Aspartate => beta-Alanine. L-Aspartate <=> beta-Alanine + CO2 (R00489, EC 4.1.1.11). Catalysed by tyrosine decarboxylase / aspartate 1-decarboxylase: gadD (HLASF_0642).
